Glutamicibacter_sp__S1_bc1__testmultiplegenomes_RAST_fbamodel_SEED_model (TheMEMOLab/SalmonMicrobialGenomeAtlas_SMGA): Aminobenzoate degradation
Organism: Glutamicibacter sp.
3 reactions and 5 genes.
The model file names no subsystems; reactions are grouped by the subsystem or pathway that their identifiers have in BiGG, VMH, KEGG or MetaCyc, so a group may be only a fragment of its pathway.

- NADH + O2 + H+ + Vanillate => H2O + NAD + Formaldehyde + Protocatechuate in the cytosol_0. vanillate:oxygen oxidoreductase (demethylating) (EC 1.14.13.82), encoded by Glutamicibacter_sp._S1_bc1__testmultiplegenomes.RAST.CDS.2401.
- H2O + Benzamide => NH3 + Benzoate in the cytosol_0. Acylamide aminohydrolase (EC 3.5.1.4), encoded by Glutamicibacter_sp._S1_bc1__testmultiplegenomes.RAST.CDS.1871.
- H2O + 4-Nitrophenyl phosphate => Phosphate + PNP in the cytosol_0. 4-Nitrophenyl phosphate phosphohydrolase (EC 3.1.3.1, 3.1.3.2, 3.1.3.41), encoded by (Glutamicibacter_sp._S1_bc1__testmultiplegenomes.RAST.CDS.1409 or Glutamicibacter_sp._S1_bc1__testmultiplegenomes.RAST.CDS.231) or Glutamicibacter_sp._S1_bc1__testmultiplegenomes.RAST.CDS.3248.